Clusters of the STRING functional association network
Organism: Achromobacter denitrificans
Each line gives the genes, then the name.

OLU07586.1, OLU07587.1, OLU07588.1, OLU07589.1, OLU03987.1, OLU03988.1, OLU03989.1, OLU03990.1, OLU03884.1, OLU03897.1, OLU03885.1, glnQ-4, glnP, glnH -> Mixed, incl. ABC-type amino acid transporter activity, and Solute-binding protein family 3, conserved site
OLU03987.1, OLU03988.1, OLU03989.1, OLU03990.1, glnQ-4, glnP, glnH -> Mixed, incl. Ionotropic glutamate receptor, C-terminal, and ABC-type amino acid transporter activity
ftsB, OLU08505.1, mreC, mreD, mrdA, rodA, mraZ, rsmH, ftsL, ftsI, murF, mraY, murD, ftsW, murG, murC, ddl, ftsQ, ftsA, ftsZ -> Cell shape, and Cell division site
mraZ, rsmH, ftsI, murF, mraY, murD, ftsW, murG, murC, ddl, ftsA, ftsZ -> Peptidoglycan synthesis, and Cell division site
OLU10100.1, OLU10101.1, OLU10102.1, artP, OLU05652.1, OLU05653.1, OLU05662.1, OLU05654.1 -> Mixed, incl. ABC-type amino acid transporter activity, and Bacterial periplasmic substrate-binding proteins
murF, mraY, murD, murG, murC, ddl -> Mur ligase family, glutamate ligase domain, and Vancomycin resistance
OLU08255.1, OLU08256.1, OLU08257.1, OLU08258.1, OLU08259.1 -> Amino acid ABC transporter, permease protein, 3-TM domain, and Polyamine catabolic process
argE-3, OLT99895.1, artP-2, OLT99896.1, OLT99897.1, OLT99898.1, OLT99899.1, OLT99900.1, OLT99901.1, OLT99902.1, OLT99905.1 -> Mixed, incl. Amino acid ABC transporter, permease protein, 3-TM domain, and Arginase family
artP-2, OLT99896.1, OLT99897.1, OLT99898.1, OLT99899.1, OLT99900.1 -> Mixed, incl. Arginase family, and Amino acid ABC transporter, permease protein, 3-TM domain
OLU08063.1, OLU08064.1, glnQ-2, OLU08066.1, OLU08080.1 -> Mixed, incl. Polyamine catabolic process, and NAD(P)-binding Rossmann-like domain
OLU08581.1, glnQ, OLU08583.1, OLU08584.1, OLU08585.1 -> Mixed, incl. ABC-type amino acid transport system, ATPase component, HisP-type, and FAD binding domain
OLU09014.1, OLU07976.1, OLU07673.1, OLU06420.1, OLU05069.1, OLU05070.1, OLU05071.1, OLU05072.1, OLT99758.1, OLT99759.1 -> Mixed, incl. Solute-binding protein family 3, conserved site, and Solute-binding protein family 3/N-terminal domain of MltF
OLU07976.1, OLU07673.1, OLU05069.1, OLU05071.1, OLU05072.1 -> Solute-binding protein family 3, conserved site, and Amino acid ABC transporter, permease protein, 3-TM domain
OLU06956.1, OLU06936.1, OLU06937.1, OLU06938.1, OLU06939.1 -> Mixed, incl. Single-species biofilm formation, and ABC-type amino acid transporter activity
OLU05112.1, OLU05027.1, OLU05028.1, OLU05029.1, OLU05030.1, OLU05031.1, OLU05032.1, OLU05051.1, OLU05033.1, OLU05034.1, OLU05035.1, OLU05036.1, metC-3, OLU05038.1, OLU05039.1, OLU05040.1 -> Mixed, incl. Taurine and hypotaurine metabolism, and Rhodanese-like domain
OLU05031.1, OLU05032.1, OLU05051.1, OLU05033.1, OLU05034.1, OLU05035.1, OLU05036.1, metC-3, OLU05038.1, OLU05039.1 -> Mixed, incl. HTH-type transcriptional regulator CysB, PBP2 domain, and ABC-type amino acid transport system, ATPase component, HisP-type
OLU05031.1, OLU05032.1, OLU05033.1, OLU05034.1, OLU05035.1 -> ABC-type amino acid transport system, ATPase component, HisP-type, and Bacterial periplasmic substrate-binding proteins
OLU09755.1, OLU09756.1, OLU08514.1, metN, OLU07884.1, OLU07885.1, metE, OLU07789.1, OLU07790.1, OLU07791.1, OLU07792.1, OLU07717.1, OLU07549.1, OLU07500.1, OLU07501.1, OLU07503.1, cysT, cysW, cysA, cysH, cysD, OLU07509.1, OLU07510.1, OLU07511.1, OLU05651.1, cysS, OLU04432.1, OLU01447.1, OLU01435.1, OLT99761.1, OLT99756.1, OLT99757.1, OLT99444.1, OLT99071.1, metE-2, cysM, OLT98898.1, OLT98899.1, metN-2, OLT98901.1 -> Mixed, incl. Sulfur amino acid metabolic process, and NlpA lipoprotein
OLU09755.1, OLU09756.1, OLU07549.1, OLU07500.1, OLU07501.1, OLU07503.1, cysT, cysW, cysA, cysH, cysD, OLU07509.1, OLU07510.1, OLU07511.1, OLU05651.1, cysS, OLU04432.1, OLT99444.1, cysM -> Mixed, incl. Cysteine biosynthetic process, and ABC-type sulfate transporter activity
OLU09755.1, OLU09756.1, OLU07503.1, cysT, cysW, cysA, cysH, cysD, OLU07509.1, OLU05651.1, cysS, OLU04432.1, OLT99444.1, cysM -> Cysteine biosynthetic process, and ABC-type sulfate transporter activity
OLU07503.1, cysT, cysW, cysA, cysH, cysD, OLU07509.1 -> ABC-type sulfate transporter activity, and Sulfate reduction
OLU08514.1, metN, OLU07884.1, OLU07885.1, metE, OLU07789.1, OLU07790.1, OLU07791.1, OLU07792.1, OLU07717.1, OLT99071.1, metE-2, OLT98898.1, OLT98899.1, metN-2, OLT98901.1 -> Mixed, incl. NlpA lipoprotein, and 5-methyltetrahydropteroyltri-L-glutamate-dependent methyltransferase activity
metN, OLU07884.1, OLU07885.1, OLU07717.1, OLT98899.1, metN-2, OLT98901.1 -> NlpA lipoprotein, and D-methionine transport
metE, OLU07789.1, OLU07790.1, OLU07791.1, OLU07792.1 -> 5-methyltetrahydropteroyltri-L-glutamate-dependent methyltransferase activity, and Flavin reductase like domain
OLU10215.1, OLU10216.1, metC-2, OLU09988.1, OLU08623.1, OLU08376.1, OLU08431.1, OLU08239.1, OLU08240.1, OLU08241.1, OLU08242.1, OLU08243.1, OLU08244.1, OLU07971.1, OLU07972.1, OLU07300.1, OLU07301.1, OLU07302.1, OLU07303.1, OLU07304.1, OLU07305.1, OLU07232.1, OLU06959.1, OLU06960.1, OLU06963.1, OLU06858.1, OLU06859.1, OLU06483.1, OLU06484.1, OLU06485.1, OLU05581.1, proP, OLU03953.1, OLU03954.1, OLU01693.1, OLU01694.1, OLT98818.1, OLT98784.1, OLT98785.1, OLT98786.1 -> Mixed, incl. Universal stress protein family, and Phosphotransferase activity, paired acceptors
OLU10215.1, OLU10216.1, metC-2, OLU09988.1, OLU08376.1, OLU08431.1, OLU07971.1, OLU07972.1, OLU07300.1, OLU07301.1, OLU07302.1, OLU07303.1, OLU07304.1, OLU07305.1, OLU07232.1, OLU06959.1, OLU06960.1, OLU06963.1, OLU06858.1, OLU06859.1, OLU06483.1, OLU06484.1, OLU06485.1, OLU05581.1, proP, OLU03953.1, OLU03954.1, OLU01693.1, OLU01694.1, OLT98818.1, OLT98784.1, OLT98785.1, OLT98786.1 -> Mixed, incl. Universal stress protein family, and Phosphotransferase activity, paired acceptors
OLU10215.1, OLU10216.1, metC-2, OLU09988.1, OLU08376.1, OLU08431.1, OLU07971.1, OLU07972.1, OLU07300.1, OLU07301.1, OLU07302.1, OLU07303.1, OLU07304.1, OLU07305.1, OLU07232.1, OLU06959.1, OLU06960.1, OLU06963.1, OLU06858.1, OLU06859.1, OLU05581.1, proP, OLU03953.1, OLU03954.1 -> Mixed, incl. Universal stress protein family, and Hsp20/alpha crystallin family
OLU09988.1, OLU08376.1, OLU08431.1, OLU07971.1, OLU07972.1, OLU07300.1, OLU07301.1, OLU07302.1, OLU07303.1, OLU07304.1, OLU07305.1, OLU07232.1, OLU06858.1, OLU06859.1, OLU05581.1 -> Universal stress protein family, and Hsp20/alpha crystallin family
OLU07971.1, OLU07972.1, OLU07300.1, OLU07301.1, OLU07302.1, OLU07303.1, OLU07304.1, OLU07305.1 -> Hsp20/alpha crystallin family, and Universal stress protein family
OLU08505.1, mreC, mreD, mrdA, rodA -> Mixed, incl. Cell cycle protein, and Penicillin-binding Protein dimerisation domain
OLU06959.1, OLU06960.1, OLU06963.1, proP, OLU03953.1, OLU03954.1 -> Cellular response to pH, and Sugar transporter, conserved site
OLU06483.1, OLU06484.1, OLU01693.1, OLU01694.1, OLT98818.1, OLT98784.1 -> Phosphotransferase activity, paired acceptors, and Protein dephosphorylation
OLU08239.1, OLU08240.1, OLU08241.1, OLU08242.1, OLU08243.1, OLU08244.1 -> Mixed, incl. Uncharacterized ACR, COG1993, and Fluoride transmembrane transport
phnD, phnC, phnE, murI, OLU08378.1, OLU08379.1, OLU08380.1, OLU08381.1, phoU, OLU07771.1, OLU07772.1, OLU07773.1, arsH, OLU07780.1, OLU07781.1, OLU07782.1, OLU07783.1, OLU07681.1, OLU07630.1, phnC-2, phnD-2, phnE-2, phnN, OLU07647.1, OLU07648.1, phnF, OLU07650.1, phnH, OLU07652.1, OLU07653.1, phnK, phnL, OLU07656.1, OLU07657.1, OLU07658.1, pstB, pstA, pstC, pstS, ppk1, ppx, ppk2, OLU05623.1, phnE-3, phnE-4, phnC-3, phnD-3, chrA, arsC, ppa, OLT98895.1 -> Mixed, incl. Organic phosphonate transport, and Inorganic anion transport
phnD, phnC, phnE, phoU, OLU07681.1, OLU07630.1, phnC-2, phnD-2, phnE-2, phnN, OLU07647.1, OLU07648.1, phnF, OLU07650.1, phnH, OLU07652.1, OLU07653.1, phnK, phnL, OLU07656.1, OLU07657.1, OLU07658.1, pstB, pstA, pstC, pstS, ppk1, ppx, ppk2, OLU05623.1, phnE-3, phnE-4, phnC-3, phnD-3, ppa, OLT98895.1 -> Mixed, incl. Organic phosphonate transport, and Phosphate ion transport
phnD, phnC, phnE, phnC-2, phnD-2, phnE-2, phnN, OLU07647.1, OLU07648.1, phnF, OLU07650.1, phnH, OLU07652.1, OLU07653.1, phnK, phnL, OLU07656.1, phnE-3, phnE-4, phnC-3, phnD-3 -> Organic phosphonate transport, and Organic phosphonate metabolic process
phnN, OLU07647.1, OLU07648.1, phnF, OLU07650.1, phnH, OLU07652.1, OLU07653.1, phnK, phnL, OLU07656.1 -> Organic phosphonate metabolic process
OLU07650.1, phnH, OLU07652.1, OLU07653.1, phnK -> Organic phosphonate metabolic process
phnD, phnC, phnE, phnE-3, phnE-4, phnC-3, phnD-3 -> ABC-type phosphonate transporter activity, and Phosphate/phosphite/phosphonate ABC transporter, periplasmic binding protein
phoU, OLU07681.1, OLU07630.1, pstB, pstA, pstC, pstS, ppk1, ppx, ppk2, OLU05623.1 -> Phosphate transport, and Polyphosphate kinase activity
